# Propanoate metabolism - Brucella pseudogrignonensis
KEGG pathway ops00640
Organism: Brucella pseudogrignonensis (Prokaryotes > Bacteria > Alphaproteobacteria > Brucella)
The steps and any description are KEGG's general ones. This genome's genes are matched to them by orthology.
Class: Metabolism > Carbohydrate metabolism

Propanoyl-CoA metabolism, propanoyl-CoA => succinyl-CoA (module M00741, complete in this genome):
(1) Propanoyl-CoA => (S)-Methylmalonyl-CoA. ATP + Propanoyl-CoA + HCO3- <=> ADP + Orthophosphate + (S)-Methylmalonyl-CoA (R01859, EC 6.4.1.3). Catalysed by propionyl-CoA carboxylase alpha subunit: A8A54_05535; propionyl-CoA carboxylase beta subunit: A8A54_05530.
(2) (S)-Methylmalonyl-CoA <=> (R)-Methylmalonyl-CoA. (R)-Methylmalonyl-CoA <=> (S)-Methylmalonyl-CoA (R02765, EC 5.1.99.1). Catalysed by methylmalonyl-CoA/ethylmalonyl-CoA epimerase: A8A54_03660.
(3) (R)-Methylmalonyl-CoA <=> Succinyl-CoA (R00833, EC 5.4.99.2). Catalysed by methylmalonyl-CoA mutase: A8A54_05540.

Further reactions:
* Propenoyl-CoA <=> 3-Hydroxypropionyl-CoA. 3-Hydroxypropionyl-CoA <=> Propenoyl-CoA + H2O (R03045, EC 4.2.1.17). Catalysed by enoyl-CoA hydratase: A8A54_12085, A8A54_18185; 3-hydroxyacyl-CoA dehydrogenase / enoyl-CoA hydratase / 3-hydroxybutyryl-CoA epimerase: A8A54_15280.
* 3-Oxopropanoate => Acetyl-CoA. 3-Oxopropanoate + CoA + NAD+ <=> Acetyl-CoA + CO2 + NADH + H+ (R00705, EC 1.2.1.18, 1.2.1.27). Catalysed by malonate-semialdehyde dehydrogenase (acetylating) / methylmalonate-semialdehyde dehydrogenase: A8A54_09330.
* 3-Oxopropanoate => Acetyl-CoA. 3-Oxopropanoate + CoA + NADP+ <=> Acetyl-CoA + CO2 + NADPH + H+ (R00706, EC 1.2.1.18). Catalysed by malonate-semialdehyde dehydrogenase (acetylating) / methylmalonate-semialdehyde dehydrogenase: A8A54_09330.
* (Z)-But-2-ene-1,2,3-tricarboxylate <=> (2S,3R)-3-Hydroxybutane-1,2,3-tricarboxylate. (2S,3R)-3-Hydroxybutane-1,2,3-tricarboxylate <=> (Z)-But-2-ene-1,2,3-tricarboxylate + H2O (R04425, EC 4.2.1.99). Catalysed by aconitate hydratase 2 / 2-methylisocitrate dehydratase: A8A54_22675; aconitate hydratase A / 2-methylisocitrate dehydratase: A8A54_00230.
* (2S,3R)-3-Hydroxybutane-1,2,3-tricarboxylate <=> Succinate. (2S,3R)-3-Hydroxybutane-1,2,3-tricarboxylate <=> Pyruvate + Succinate (R00409, EC 4.1.3.30). Catalysed by isocitrate/methylisocitrate lyase: A8A54_15075.
* Propanoyl-CoA <=> Propionyladenylate. Propionyladenylate + CoA <=> AMP + Propanoyl-CoA (R00926, EC 6.2.1.1, 6.2.1.17). Catalysed by acetyl-CoA synthetase: A8A54_09205; propionyl-CoA synthetase: prpE (A8A54_08850).
* Propionyladenylate <=> Propanoate. ATP + Propanoate <=> Diphosphate + Propionyladenylate (R01354, EC 6.2.1.1, 6.2.1.17). Catalysed by acetyl-CoA synthetase: A8A54_09205; propionyl-CoA synthetase: prpE.
* Propanoyl phosphate <=> Propanoyl-CoA. Propanoyl-CoA + Orthophosphate <=> Propanoyl phosphate + CoA (R00921, EC 2.3.1.8). Catalysed by phosphate acetyltransferase: A8A54_15865, A8A54_18615.
* Thiamin diphosphate + 2-Oxobutanoate => 2-(alpha-Hydroxypropyl)thiamine diphosphate. 2-Oxobutanoate + Thiamin diphosphate <=> 2-(alpha-Hydroxypropyl)thiamine diphosphate + CO2 (R10996, EC 1.2.4.4). Catalysed by 2-oxoisovalerate dehydrogenase E1 component subunit alpha: A8A54_13975; 2-oxoisovalerate dehydrogenase E1 component subunit beta: A8A54_13970; 2-oxoisovalerate dehydrogenase E1 component: A8A54_12095.
* 2-(alpha-Hydroxypropyl)thiamine diphosphate + Enzyme N6-(lipoyl)lysine <=> Enzyme N6-(S-propyldihydrolipoyl)lysine + Thiamin diphosphate (R10997, EC 1.2.4.4). Catalysed by 2-oxoisovalerate dehydrogenase E1 component subunit alpha: A8A54_13975; 2-oxoisovalerate dehydrogenase E1 component subunit beta: A8A54_13970; 2-oxoisovalerate dehydrogenase E1 component: A8A54_12095.
* Enzyme N6-(S-propyldihydrolipoyl)lysine => Enzyme N6-(dihydrolipoyl)lysine + Propanoyl-CoA. Propanoyl-CoA + Enzyme N6-(dihydrolipoyl)lysine <=> CoA + Enzyme N6-(S-propyldihydrolipoyl)lysine (R10998, EC 2.3.1.168). Catalysed by 2-oxoisovalerate dehydrogenase E2 component (dihydrolipoyl transacylase): A8A54_13965.
* Enzyme N6-(dihydrolipoyl)lysine => Enzyme N6-(lipoyl)lysine. Enzyme N6-(dihydrolipoyl)lysine + NAD+ <=> Enzyme N6-(lipoyl)lysine + NADH + H+ (R07618, EC 1.8.1.4). Catalysed by dihydrolipoyl dehydrogenase: A8A54_05235, A8A54_13960, A8A54_17095.
* Propanoate <=> Propanoyl-CoA. Acetyl-CoA + Propanoate <=> Acetate + Propanoyl-CoA (R00928, EC 2.8.3.1). Catalysed by propionate CoA-transferase: A8A54_17335.
* 3-Oxopropanoate <=> beta-Alanine. L-Alanine + 3-Oxopropanoate <=> Pyruvate + beta-Alanine (R00907, EC 2.6.1.18). Catalysed by beta-alanine--pyruvate transaminase: A8A54_07745.
* Acetyl-CoA => Malonyl-CoA. ATP + Acetyl-CoA + HCO3- <=> ADP + Orthophosphate + Malonyl-CoA (R00742, EC 6.4.1.2). Catalysed by acetyl-CoA carboxylase, biotin carboxylase subunit: A8A54_04095, A8A54_19055, A8A54_21455; acetyl-CoA carboxylase carboxyl transferase subunit alpha: A8A54_17260; acetyl-CoA carboxylase carboxyl transferase subunit beta: A8A54_17755; acetyl-CoA carboxylase biotin carboxyl carrier protein: A8A54_04100, A8A54_19040, A8A54_19060, A8A54_21460.
* (S)-Methylmalonate semialdehyde => Propanoyl-CoA. (S)-Methylmalonate semialdehyde + CoA + NAD+ <=> Propanoyl-CoA + CO2 + NADH + H+ (R00935, EC 1.2.1.27). Catalysed by malonate-semialdehyde dehydrogenase (acetylating) / methylmalonate-semialdehyde dehydrogenase: A8A54_09330.
* Succinate <=> Succinyl-CoA. ATP + Succinate + CoA <=> ADP + Orthophosphate + Succinyl-CoA (R00405, EC 6.2.1.5). Catalysed by succinyl-CoA synthetase alpha subunit: A8A54_17125; succinyl-CoA synthetase beta subunit: A8A54_17130.
* Glycerone phosphate => Methylglyoxal. Glycerone phosphate <=> Methylglyoxal + Orthophosphate (R01016, EC 4.2.3.3). Catalysed by methylglyoxal synthase: A8A54_08245.
* Hydroxyacetone => Propane-1,2-diol. Propane-1,2-diol + NAD+ <=> Hydroxyacetone + NADH + H+ (R10717, EC 1.1.1.6). Catalysed by glycerol dehydrogenase: gldA (A8A54_16200).
* (S)-Lactaldehyde <=> Methylglyoxal. (S)-Lactaldehyde + NAD+ <=> Methylglyoxal + NADH + H+ (R10715, EC 1.1.1.6). Catalysed by glycerol dehydrogenase: gldA.
* (S)-Lactate <=> Lactoyl-CoA. Lactoyl-CoA + Propanoate <=> (S)-Lactate + Propanoyl-CoA (R01449, EC 2.8.3.1). Catalysed by propionate CoA-transferase: A8A54_17335.

Modules complete in this genome:
* Propanoyl-CoA metabolism, propanoyl-CoA => succinyl-CoA (M00741)
